# Oxidative phosphorylation - Leadbettera azotonutricia
KEGG pathway taz00190
Organism: Leadbettera azotonutricia (Prokaryotes > Bacteria > Spirochaetota > Leadbettera)
Projected from a reference pathway through KEGG orthologs, so not all of it need apply to this organism.
Class: Metabolism > Energy metabolism

Reactions
- Ubiquinone + NADH + H+ => Ubiquinol + NAD+. Ubiquinone + NADH + H+ + 4 H+ <=> Ubiquinol + NAD+ + 4 H+ (R11945, EC 7.1.1.2). Catalysed by NADH-quinone oxidoreductase subunit E: nuoE (TREAZ_3246); NADH-quinone oxidoreductase subunit G: TREAZ_3250.

Other genes on the map
- TREAZ_2905: NADH dehydrogenase, FAD-binding subunit [K03885; EC 1.6.5.9]
- atpA (TREAZ_2850): ATP synthase F1, alpha subunit [K02111; EC 7.1.2.2, 7.2.2.1]
- atpD (TREAZ_2848): ATP synthase F1, beta subunit [K02112; EC 7.1.2.2, 7.2.2.1]
- atpG (TREAZ_2849): ATP synthase F1, gamma subunit [K02115]
- atpH (TREAZ_2851): ATP synthase F1, delta subunit [K02113]
- atpC (TREAZ_2847): ATP synthase F1, epsilon subunit [K02114]
- atpB (TREAZ_2854): ATP synthase F0, A subunit [K02108]
- TREAZ_2852: F0F1-type ATP synthase b subunit [K02109]
- atpE (TREAZ_2853): ATP synthase F0, C subunit [K02110]
- TREAZ_0100: V-type sodium ATP synthase, A subunit [K02117; EC 7.1.2.2, 7.2.2.1]
- TREAZ_3406: V-type sodium ATP synthase, A subunit [K02117; EC 7.1.2.2, 7.2.2.1]
- TREAZ_0101: V-type sodium ATP synthase, B subunit [K02118]
- TREAZ_3407: V-type sodium ATP synthase, B subunit [K02118]
- TREAZ_0102: V-type ATPase, D subunit [K02120]
- TREAZ_3415: V-type ATPase, D subunit [K02120]
- TREAZ_0098: ATP synthase, subunit E [K02121]
- TREAZ_3405: hypothetical protein [K02121]
- TREAZ_0103: V-type ATP synthase subunit I 1 (V-type ATPase subunit I1) [K02123]
- TREAZ_3402: V-type ATP synthase subunit I 2 (V-type ATPase subunit I2) [K02123]
- TREAZ_0104: ATP synthase subunit K [K02124]
- TREAZ_3403: H+-transporting two-sector ATPase, C subunit [K02124]
- ppk (TREAZ_1351): polyphosphate kinase [K00937; EC 2.7.4.1]

Modules complete in this genome
- F-type ATPase, prokaryotes and chloroplasts (M00157)
